Pathway: Phenylalanine metabolism - Staphylococcus pseudintermedius HKU10-03
KEGG pathway ssd00360
Organism: Staphylococcus pseudintermedius HKU10-03 (Prokaryotes > Bacteria > Bacilli > Staphylococcus)
Projected from a reference pathway through KEGG orthologs, so not all of it need apply to this organism.
Class: Metabolism > Amino acid metabolism

Reactions:
* Phenylpyruvate <=> L-Phenylalanine. L-Phenylalanine + 2-Oxoglutarate <=> Phenylpyruvate + L-Glutamate (R00694, EC 2.6.1.9). Catalysed by histidinol-phosphate aminotransferase: SPSINT_0436, SPSINT_2220.
* D-Phenylalanine <=> Phenylpyruvate. D-Phenylalanine + 2-Oxoglutarate <=> Phenylpyruvate + D-Glutamate (R01582, EC 2.6.1.21). Catalysed by D-alanine transaminase: SPSINT_1517.
